A KEGG organism pathway
Organism: Acidovorax ebreus (Prokaryotes > Bacteria > Betaproteobacteria > Diaphorobacter)
Genes are placed on KEGG's reference pathway by orthology. The organism may not use every step.

[Reactions]
- Trinitrotoluene => 4-Hydroxylamino-2,6-dinitrotoluene. Trinitrotoluene + 2 NADPH + 2 H+ <=> 4-Hydroxylamino-2,6-dinitrotoluene + 2 NADP+ + H2O (R08014, EC 1.-.-.-). Catalysed by N-ethylmaleimide reductase: Dtpsy_0040.
- Trinitrotoluene => 4-Hydroxylamino-2,6-dinitrotoluene. Trinitrotoluene + 2 NADH + 2 H+ <=> 4-Hydroxylamino-2,6-dinitrotoluene + 2 NAD+ + H2O (R08017, EC 1.-.-.-). Catalysed by N-ethylmaleimide reductase: Dtpsy_0040.
- Trinitrotoluene => 2-Hydroxylamino-4,6-dinitrotoluene. Trinitrotoluene + 2 NADH + 2 H+ <=> 2-Hydroxylamino-4,6-dinitrotoluene + 2 NAD+ + H2O (R08042, EC 1.-.-.-). Catalysed by N-ethylmaleimide reductase: Dtpsy_0040.

This pathway is Nitrotoluene degradation - Acidovorax ebreus.
KEGG pathway dia00633
Class: Metabolism > Xenobiotics biodegradation and metabolism
